Organism: Streptococcus pneumoniae TIGR4
Source: SPNE170187Cyc 17.0 (computationally predicted pathway/genome database)

Reactions in order:
1. formaldehyde + tetrahydrofolate => 5,10-methylenetetrahydrofolate + H2O (EC 2.1.2; spontaneous)
2. 5,10-methylenetetrahydrofolate + NADP+ <=> NADPH + 5,10-methenyltetrahydrofolate (EC 1.5.1.5)
   enzyme: bifunctional 5,10-methylene-tetrahydrofolate dehydrogenase/ 5,10-methylene-tetrahydrofolate cyclohydrolase, encoded by SP_0825; located in cytoplasm
3. H2O + 5,10-methenyltetrahydrofolate <=> H+ + 10-formyl-tetrahydrofolate (EC 3.5.4.9)
   enzyme: bifunctional 5,10-methylene-tetrahydrofolate dehydrogenase/ 5,10-methylene-tetrahydrofolate cyclohydrolase, encoded by SP_0825; located in cytoplasm
4. ADP + phosphate + 10-formyl-tetrahydrofolate <=> ATP + formate + tetrahydrofolate (EC 6.3.4.3)
   enzyme: formate--tetrahydrofolate ligase, encoded by SP_1229; located in cytoplasm

Genes (2): SP_0825, SP_1229

Pathway name: formaldehyde oxidation V (tetrahydrofolate pathway)

Identifier: PWY-1722
Pathway class: Formaldehyde Oxidation
Evidence: computational
